KEGG_DNA_TOPOISOMERASE_2-ASSOCIATED_PROTEIN_PAT1
Populus trichocarpa, PlantGSEA

DNA topoisomerase 2-associated protein PAT1

Genes (2):
Potri.011G143900 Potri.016G020100
